Phosphatidylethanolamine biosynthesis in Thiobacillus denitrificans

Class: Phospholipid metabolism. Proteins placed by automatic annotation (unreviewed entries).

Sub-pathway: phosphatidylethanolamine from CDP-diacylglycerol
Step 2 of 2: phosphatidylserine decarboxylase (EC 4.1.1.65). Genes: psd (ABW22_02775, A0A106BUK8)
  a 1,2-diacyl-sn-glycero-3-phospho-L-serine + H(+) = a 1,2-diacyl-sn-glycero-3-phosphoethanolamine + CO2 [RHEA:20828]
